D-Glutamine and D-glutamate metabolism in Mycolicibacterium smegmatis MC2 155
Subsystem of KBase model GCF_000015005.1, a genome-scale metabolic model of Mycolicibacterium smegmatis MC2 155. It holds 3 reactions and 3 genes.
The model file names no subsystems; reactions are grouped by the subsystem or pathway that their identifiers have in BiGG, VMH, KEGG or MetaCyc, so a group may be only a fragment of its pathway.

reaction | equation | compartment | EC | gene rule | PMID
UDP-N-acetylmuramate:L-alanine ligase (ADP-forming) | ATP + L-Alanine + UDP-MurNAc -> ADP + Phosphate + H+ + UDP-N-acetylmuramoyl-L-alanine | cytosol | 6.3.2.8 | MSMEG_4226 | -
UDP-N-acetylmuramoyl-L-alanine:D-glutamate ligase(ADP-forming) | ATP + D-Glutamate + UDP-N-acetylmuramoyl-L-alanine -> ADP + Phosphate + H+ + UDP-N-acetylmuramoyl-L-alanyl-D-glutamate | cytosol | 6.3.2.9 | MSMEG_4229 | -
glutamate racemase | L-Glutamate <-> D-Glutamate | cytosol | 5.1.1.3 | MSMEG_4903 | -